2-deoxy-D-ribose 1-phosphate degradation in Natronobacterium texcoconense

Class: Carbohydrate degradation. Proteins placed by automatic annotation (unreviewed entries).

Sub-pathway: D-glyceraldehyde 3-phosphate and acetaldehyde from 2-deoxy-alpha-D-ribose 1-phosphate
Step 2 of 2: deoxyribose-phosphate aldolase (EC 4.1.2.4). Genes: deoC (SAMN04489842_0222, A0A1H0ZBZ3)
  2-deoxy-D-ribose 5-phosphate = D-glyceraldehyde 3-phosphate + acetaldehyde [RHEA:12821]
